# RNA processing > pre-mRNA splicing > U2-type-intron-specific major spliceosome > U2 small nuclear ribonucleoprotein particle (snRNP) > pre-mRNA splicing factor (SF1)

Organism: Avicennia marina
Source: MapMan bin assignment (PLAZA 5.0)

Genes assigned to this bin (3):
- MSTRG.134
- MSTRG.27205
- MSTRG.8744

Identifier: 16.2.1.2.9
Parent bin: RNA processing > pre-mRNA splicing > U2-type-intron-specific major spliceosome > U2 small nuclear ribonucleoprotein particle (snRNP)
